Phosphatidylglycerol biosynthesis in Tetrahymena thermophila SB210

Class: Phospholipid metabolism. Proteins placed by automatic annotation (unreviewed entries).

Sub-pathway: phosphatidylglycerol from CDP-diacylglycerol
Step 1 of 2: CDP-diacylglycerol--glycerol-3-phosphate 1-phosphatidyltransferase (EC 2.7.8.5). Genes: TTHERM_00136230 (I7M273)
  a CDP-1,2-diacyl-sn-glycerol + sn-glycerol 3-phosphate = a 1,2-diacyl-sn-glycero-3-phospho-(1'-sn-glycero-3'-phosphate) + CMP + H(+) [RHEA:12593]
